Pathway: Dopaminergic synapse - Balaenoptera acutorostrata scammoni (minke whale)
KEGG pathway bacu04728
Organism: Balaenoptera acutorostrata scammoni (minke whale) (Eukaryotes > Animals > Mammals > Artiodactyla)
Genes are placed on KEGG's reference pathway by orthology. The organism may not use every step.
Class: Organismal Systems > Nervous system

Interactions and regulation (reference wiring, genes placed by orthology)
  Dopamine activates DRD2, DRD1, DRD5 and DRD3/DRD4.
  DRD2 indirectly inhibits TH.
  DRD5 activates GNAQ and GNAS/GNAL/103004158 [GNAS].
  GNAS/GNAL/103004158 [GNAS] activates ADCY5.
  ADCY5 activates 3',5'-Cyclic AMP.
  3',5'-Cyclic AMP activates PRKACA/PRKACB.
  PRKACA/PRKACB activates CREB1 group (CREB1, ATF2, ATF4, CREB3L2, CREB3, CREB3L4, CREB3L1, CREB3L3, CREB5, ATF6B), PPP1R1B, CACNA1C/CACNA1D, GRIN2A/GRIN2B and GRIA1 group (GRIA1, GRIA2, GRIA3, GRIA4) by phosphorylation.
  PRKACA/PRKACB indirectly activates MAPK13 group (MAPK13, MAPK14, MAPK11, MAPK12, MAPK8, MAPK9, MAPK10, 102999798 [P38]).
  PRKACA/PRKACB inhibits SCN1A by phosphorylation.
  MAPK13 group activates FOS.
  PPP1R1B inhibits PPP1CB group (PPP1CB, PPP1CA, PPP1CC, 103008250 [PPP1C]).
  PPP1CB group inhibits CACNA1C/CACNA1D, GRIN2A/GRIN2B and GRIA1 group by dephosphorylation.
  GNAQ activates PLCB4 group (PLCB4, PLCB3, PLCB2, PLCB1).
  PLCB4 group activates D-myo-Inositol 1,4,5-trisphosphate and Diacylglycerol.
  D-myo-Inositol 1,4,5-trisphosphate activates ITPR1/ITPR2/ITPR3.
  Diacylglycerol activates PRKCA/PRKCB/PRKCG.
  PRKCA/PRKCB/PRKCG activates FOS.
  DRD1 activates GNAQ and GNAS/GNAL/103004158 [GNAS].
  DRD1 binds CALY.
  DRD2 activates SLC6A3.
  DRD2 activates GNAI3 group (GNAI3, GNAI2, GNAI1, GNAO1, GNB1, GNB2, GNB3, GNB4, GNB5, GNG2, GNG4, GNG5, GNG7, GNG8, GNG11, GNG12, GNG13, GNGT1, LOC103000822, LOC114237263, LOC114238276) and the complex of ARRB1/ARRB2 + PPP2CB group (PPP2CB, PPP2CA, PPP2R1A, PPP2R1B, PPP2R2C, PPP2R2B, PPP2R2D, PPP2R2A, PPP2R3A, PPP2R3C, PPP2R3B, PPP2R5D, PPP2R5C, PPP2R5E, PPP2R5A, PPP2R5B, 103019215 [PPP2C], LOC130708415).
  GNAI3 group activates KCNJ3 group (KCNJ3, KCNJ6, KCNJ9, KCNJ5) and PLCB4 group.
  GNAI3 group inhibits CACNA1A/CACNA1B, SCN1A and ADCY5.
  DRD3/DRD4 activates GNAI3 group.
  Calcium cation activates CALML4 group (CALML4, CALM2, CALM1, CALM3), PRKCA/PRKCB/PRKCG and CREB1 group.
  CALML4 group activates PPP3CA/PPP3CC/PPP3CB and CAMK2G group (CAMK2G, CAMK2B, CAMK2D, CAMK2A).
  PPP3CA/PPP3CC/PPP3CB inhibits PPP1R1B and CACNA1C/CACNA1D by dephosphorylation.
  PPP2CB group inhibits AKT3/AKT2/AKT1 by dephosphorylation.
  AKT3/AKT2/AKT1 inhibits GSK3A/GSK3B by phosphorylation.
  GSK3A/GSK3B indirectly inhibits GRIN2A/GRIN2B and the complex of KIF5C/KIF5B/KIF5A + GRIA1 group.
  GSK3A/GSK3B indirectly activates the complex of CLOCK + BMAL1.

Genes
  MAOB (103019850): monoamine oxidase B [K00274; EC 1.4.3.4]
  MAOA (103020125): monoamine oxidase A [K00274; EC 1.4.3.4]
  TH (103020745): tyrosine hydroxylase [K00501; EC 1.14.16.2]
  COMT (103011619): catechol-O-methyltransferase [K00545; EC 2.1.1.6]
  LRRC51 (103021036): transmembrane O-methyltransferase-like [K00545; EC 2.1.1.6]
  DDC (102999539): dopa decarboxylase [K01593; EC 4.1.1.28, 4.1.1.105]
  CALML4 (102997439): calmodulin like 4 [K02183]
  CALM2 (103000595): calmodulin 2 [K02183]
  CALM1 (103001836): calmodulin 1 [K02183]
  CALM3 (103021089): calmodulin 3 [K02183]
  CLOCK (103000125): clock circadian regulator [K02223; EC 2.3.1.48]
  BMAL1 (103010452): aryl hydrocarbon receptor nuclear translocator like [K02296]
  PRKCA (103004532): protein kinase C alpha [K02677; EC 2.7.11.13]
  GSK3B (102998893): glycogen synthase kinase 3 beta [K03083; EC 2.7.11.26]
  PPP2R1A (103017366): serine/threonine-protein phosphatase 2A 65 kDa regulatory subunit A alpha isoform-like [K03456]
  PPP2R1B (103019457): protein phosphatase 2 scaffold subunit Abeta [K03456]
  DRD1 (103009568): dopamine receptor D1 [K04144]
  DRD2 (103014709): dopamine receptor D2 [K04145]
  DRD3 (103008846): dopamine receptor D3 [K04146]
  DRD4 (102998943): dopamine receptor D4 [K04147]
  CACNA1A (103007483): calcium voltage-gated channel subunit alpha1 A [K04344]
  PRKACA (103000011): protein kinase cAMP-activated catalytic subunit alpha [K04345; EC 2.7.11.11]
  PRKACB (103008319): protein kinase cAMP-activated catalytic subunit beta [K04345; EC 2.7.11.11]
  GNG12 (114236417): guanine nucleotide-binding protein G(I)/G(S)/G(O) subunit gamma-12 [K04347]
  PPP3CA (102997475): protein phosphatase 3 catalytic subunit alpha [K04348; EC 3.1.3.16]
  PPP3CC (103008480): protein phosphatase 3 catalytic subunit gamma [K04348; EC 3.1.3.16]
  PPP3CB (103009446): protein phosphatase 3 catalytic subunit beta [K04348; EC 3.1.3.16]
  PPP2R2C (103001451): protein phosphatase 2 regulatory subunit Bgamma [K04354]
  PPP2R2B (103003377): protein phosphatase 2 regulatory subunit Bbeta [K04354]
  PPP2R2D (103015446): protein phosphatase 2 regulatory subunit Bdelta [K04354]
  PPP2R2A (103020854): protein phosphatase 2 regulatory subunit Balpha [K04354]
  ATF4 (103017770): activating transcription factor 4 [K04374]
  FOS (102997242): Fos proto-oncogene, AP-1 transcription factor subunit [K04379]
  PPP2CB (103000342): protein phosphatase 2 catalytic subunit beta [K04382; EC 3.1.3.16]
  PPP2CA (103018989): protein phosphatase 2 catalytic subunit alpha [K04382; EC 3.1.3.16]
  103019215: serine/threonine-protein phosphatase 2A catalytic subunit alpha isoform-like [K04382; EC 3.1.3.16]
  LOC130708415 (130708415): serine/threonine-protein phosphatase 2A catalytic subunit [K04382; EC 3.1.3.16]
  ARRB1 (103017343): arrestin beta 1 [K04439]
  ARRB2 (103021082): arrestin beta 2 [K04439]
  MAPK8 (102997603): mitogen-activated protein kinase 8 [K04440; EC 2.7.11.24]
  MAPK9 (103007019): mitogen-activated protein kinase 9 [K04440; EC 2.7.11.24]
  MAPK10 (103008728): mitogen-activated protein kinase 10 [K04440; EC 2.7.11.24]
  102999798: mitogen-activated protein kinase 12-like [K04441; EC 2.7.11.24]
  MAPK13 (103002378): mitogen-activated protein kinase 13 [K04441; EC 2.7.11.24]
  MAPK14 (103008537): mitogen-activated protein kinase 14 [K04441; EC 2.7.11.24]
  MAPK11 (103009561): p38 MAP kinase [K04441; EC 2.7.11.24]
  MAPK12 (103009947): mitogen-activated protein kinase 12 [K04441; EC 2.7.11.24]
  ATF2 (102999133): activating transcription factor 2 [K04450]
  AKT3 (103002026): AKT serine/threonine kinase 3 [K04456; EC 2.7.11.1]
  AKT2 (103004139): AKT serine/threonine kinase 2 [K04456; EC 2.7.11.1]
  AKT1 (103013147): AKT serine/threonine kinase 1 [K04456; EC 2.7.11.1]
  CAMK2G (102999844): calcium/calmodulin dependent protein kinase II gamma [K04515; EC 2.7.11.17]
  CAMK2B (103003341): calcium/calmodulin dependent protein kinase II beta [K04515; EC 2.7.11.17]
  CAMK2D (103012734): calcium/calmodulin dependent protein kinase II delta [K04515; EC 2.7.11.17]
  CAMK2A (103018247): calcium/calmodulin dependent protein kinase II alpha [K04515; EC 2.7.11.17]
  GNAO1 (103011674): G protein subunit alpha o1 [K04534]
  GNB1 (103006513): G protein subunit beta 1 [K04536]
  GNB2 (103000308): G protein subunit beta 2 [K04537]
  GNB4 (103001811): G protein subunit beta 4 [K04538]
  GNB5 (103000160): G protein subunit beta 5 [K04539]
  GNG4 (103019275): G protein subunit gamma 4 [K04541]
  LOC103000822 (103000822): guanine nucleotide-binding protein G(I)/G(S)/G(O) subunit gamma-5 [K04542]
  GNG5 (103010553): guanine nucleotide-binding protein G(I)/G(S)/G(O) subunit gamma-5 [K04542]
  LOC114237263 (114237263): guanine nucleotide-binding protein G(I)/G(S)/G(O) subunit gamma-5 [K04542]
  LOC114238276 (114238276): guanine nucleotide-binding protein G(I)/G(S)/G(O) subunit gamma-5 [K04542]
  GNG7 (103017244): G protein subunit gamma 7 [K04543]
  GNG8 (102997635): G protein subunit gamma 8 [K04544]
  GNG11 (103007358): G protein subunit gamma 11 [K04546]
  GNG13 (103016707): G protein subunit gamma 13 [K04547]
  GNGT1 (103007657): G protein subunit gamma transducin 1 [K04548]
  GNAI3 (103008589): G protein subunit alpha i3 [K04630]
  GNAI2 (103010531): G protein subunit alpha i2 [K04630]
  GNAI1 (103017385): G protein subunit alpha i1 [K04630]
  103004158: neuroendocrine secretory protein 55-like [K04632]
  GNAS (103004432): GNAS complex locus [K04632]
  GNAL (102997876): G protein subunit alpha L [K04633]
  GNAQ (103018216): G protein subunit alpha q [K04634]
  SCN1A (102998353): voltage-gated sodium channel type I alpha [K04833]
  CACNA1B (103004988): calcium voltage-gated channel subunit alpha1 B [K04849]
  CACNA1C (103019389): calcium voltage-gated channel subunit alpha1 C [K04850]
  CACNA1D (103001906): calcium voltage-gated channel subunit alpha1 D [K04851]
  ITPR1 (103010644): inositol 1,4,5-trisphosphate receptor type 1 [K04958]
  ITPR2 (103018280): inositol 1,4,5-trisphosphate receptor type 2 [K04959]
  ITPR3 (102999302): inositol 1,4,5-trisphosphate receptor type 3 [K04960]
  KCNJ3 (103017653): potassium voltage-gated channel subfamily J member 3 [K04997]
  KCNJ5 (103005183): potassium voltage-gated channel subfamily J member 5 [K04999]
  KCNJ6 (103014208): potassium voltage-gated channel subfamily J member 6 [K05000]
  KCNJ9 (103007029): potassium voltage-gated channel subfamily J member 9 [K05002]
  SLC6A3 (103002528): solute carrier family 6 member 3 [K05036]
  GRIA1 (103002398): glutamate ionotropic receptor AMPA type subunit 1 [K05197]
  GRIA2 (103017187): glutamate ionotropic receptor AMPA type subunit 2 [K05198]
  GRIA3 (103003674): glutamate receptor 3 [K05199]
  GRIA4 (102999138): glutamate ionotropic receptor AMPA type subunit 4 [K05200]
  GRIN2A (103006151): glutamate ionotropic receptor NMDA type subunit 2A [K05209]
  GRIN2B (102999259): glutamate ionotropic receptor NMDA type subunit 2B [K05210]
  DRD5 (103007618): D(1B) dopamine receptor-like [K05840]
  PLCB4 (102997432): phospholipase C beta 4 [K05858; EC 3.1.4.11]
  PLCB3 (103006361): phospholipase C beta 3 [K05858; EC 3.1.4.11]
  PLCB2 (103007077): phospholipase C beta 2 [K05858; EC 3.1.4.11]
  PLCB1 (103020805): phospholipase C beta 1 [K05858; EC 3.1.4.11]
  CREB1 (103017577): cAMP responsive element binding protein 1 [K05870]
  PPP1CB (103000500): protein phosphatase 1 catalytic subunit beta [K06269; EC 3.1.3.16]
  103008250: serine/threonine-protein phosphatase PP1-gamma catalytic subunit B-like [K06269; EC 3.1.3.16]
  PPP1CA (103008309): protein phosphatase 1 catalytic subunit alpha [K06269; EC 3.1.3.16]
  PPP1CC (103017316): protein phosphatase 1 catalytic subunit gamma [K06269; EC 3.1.3.16]
  GNB3 (103008105): G protein subunit beta 3 [K07825]
  GNG2 (103004854): G protein subunit gamma 2 [K07826]
  ADCY5 (103006764): adenylate cyclase 5 [K08045; EC 4.6.1.1]
  SLC18A2 (103000979): solute carrier family 18 member A2 [K08155]
  SLC18A1 (103003968): solute carrier family 18 member A1 [K08155]
  GSK3A (103016833): glycogen synthase kinase 3 alpha [K08822; EC 2.7.11.26]
  CREB5 (103009193): cAMP responsive element binding protein 5 [K09047]
  CREB3L2 (102999898): cAMP responsive element binding protein 3 like 2 [K09048]
  CREB3 (103001736): cAMP responsive element binding protein 3 [K09048]
  CREB3L4 (103003868): cAMP responsive element binding protein 3 like 4 [K09048]
  CREB3L1 (103007680): cAMP responsive element binding protein 3 like 1 [K09048]
  CREB3L3 (103018056): cAMP responsive element binding protein 3 like 3 [K09048]
  ATF6B (103014625): activating transcription factor 6 beta [K09049]
  KIF5C (103004045): kinesin family member 5C [K10396; EC 5.6.1.3]
  KIF5B (103012683): kinesin family member 5B [K10396; EC 5.6.1.3]
  KIF5A (103020972): kinesin family member 5A [K10396; EC 5.6.1.3]
  PPP2R3A (102998572): protein phosphatase 2 regulatory subunit B''alpha [K11583]
  PPP2R3C (103001016): protein phosphatase 2 regulatory subunit B''gamma [K11583]
  PPP2R3B (103010358): uncharacterized LOC103010358 [K11583]
  PPP2R5D (102998528): protein phosphatase 2 regulatory subunit B'delta [K11584]
  PPP2R5C (103006105): protein phosphatase 2 regulatory subunit B'gamma [K11584]
  PPP2R5E (103010924): protein phosphatase 2 regulatory subunit B'epsilon [K11584]
  PPP2R5A (103018422): protein phosphatase 2 regulatory subunit B'alpha [K11584]
  PPP2R5B (103018733): protein phosphatase 2 regulatory subunit B'beta [K11584]
  CALY (103016111): calcyon neuron specific vesicular protein [K15493]
  PPP1R1B (102998795): protein phosphatase 1 regulatory inhibitor subunit 1B [K15494]
  PRKCB (103012542): protein kinase C beta [K19662; EC 2.7.11.13]
  PRKCG (103017540): protein kinase C gamma [K19663; EC 2.7.11.13]
